Organism: Cyanidioschyzon merolae
Source: MapMan bin assignment (Mercator4 X4, Ensembl Plants 39)

Genes assigned to this bin (4):
CMN003C, CYME_CMJ315C, CYME_CML004C, CYME_CMQ004C

MapMan bin: Nutrient uptake > iron uptake > non-vascular plant-specific uptake > FTR1 iron permease
Identifier: 25.4.4.1
Parent bin: Nutrient uptake > iron uptake > non-vascular plant-specific uptake
